Organism: Roseovarius indicus. Proteins placed by automatic annotation (unreviewed entries).

Sub-pathway: acetyl-CoA from acetate
Step 1 of 2: acetate kinase (EC 2.7.2.1). Genes: ackA (XM52_11800, A0A0T5P8K4)
  acetate + ATP = acetyl phosphate + ADP [RHEA:11352]

Pathway: acetyl-CoA biosynthesis (metabolic intermediate biosynthesis) in Roseovarius indicus.
